Glycerophospholipid metabolism in Donghicola tyrosinivorans

Class: Membrane lipid metabolism. Proteins placed by automatic annotation (unreviewed entries).

Member: glycerol-3-phosphate dehydrogenase [NAD(P)(+)] (EC 1.1.1.94); glycerol-3-phosphate dehydrogenase (NAD(+)) (EC 1.1.1.8). Genes: gpsA (CLV74_103160, A0A2T0WY47)
  sn-glycerol 3-phosphate + NAD(+) = dihydroxyacetone phosphate + NADH + H(+) [RHEA:11092]
  sn-glycerol 3-phosphate + NADP(+) = dihydroxyacetone phosphate + NADPH + H(+) [RHEA:11096]
